Metabolic network rhea_BACSU of Bacillus subtilis (strain 168): one group of reactions.

- nitrite reductase [NAD(P)H]: nitrite + 3 NADPH + 5 H(+) <=> 3 NADP(+) + NH4(+) + 2 H2O [generic compartment 1]. Genes: nasD or nasE
- nitrite reductase [NAD(P)H]: nitrite + 3 NADH + 5 H(+) <=> 3 NAD(+) + NH4(+) + 2 H2O [generic compartment 1]. Genes: nasD or nasE
- factor independent urate hydroxylase: urate + O2 + H2O <=> (S)-5-hydroxyisourate + H2O2 [generic compartment 1]. Genes: pucL
- nitrate reductase (quinone): nitrite + a quinone + H2O <=> a quinol + nitrate [generic compartment 1]. Genes: narG or narH or narI
- preQ1 synthase: 7-aminomethyl-7-carbaguanine + 2 NADP(+) <=> 2 NADPH + 3 H(+) + 7-cyano-7-carbaguanine [generic compartment 1]. Genes: queF
- GMP reductase: GMP + NADPH + 2 H(+) <=> IMP + NADP(+) + NH4(+) [generic compartment 1]. Genes: guaC
- FMN-dependent NADH-azoreductase: 2-(4-dimethylaminophenyl)diazenylbenzoate + 2 NADH + 2 H(+) <=> 2 NAD(+) + anthranilate + N,N-dimethyl-1,4-phenylenediamine [generic compartment 1]. Genes: azoJ or azoRB

Group: Oxidoreductases: acting on other nitrogenous compounds as donors (EC 1.7)
